Organism: Solanum tuberosum
Source: MapMan bin assignment (PLAZA 5.0)

Genes assigned to this bin (2):
- LOC102599292 (pentatricopeptide repeat-containing protein ELI1, chloroplastic)
- LOC107061362 (putative pentatricopeptide repeat-containing protein At5g59200, chloroplastic)

MapMan bin: RNA processing > organelle machinery > RNA modification > C-to-U RNA editing > PPR-type RNA editing factor activities > RNA editing factor (ELI1)
Identifier: 16.11.3.3.4.47
Parent bin: RNA processing > organelle machinery > RNA modification > C-to-U RNA editing > PPR-type RNA editing factor activities
